Weissella jogaejeotgali FOL01

Carbohydrate-active enzymes of this genome, by CAZy family (locus or protein name [GenBank protein]).
Taxonomy ID: 1631871
Lineage: cellular organisms; Bacteria; Bacillati; Bacillota; Bacilli; Lactobacillales; Lactobacillaceae; Weissella
Glycoside Hydrolases (GH) in 27 proteins; GlycosylTransferases (GT) in 18 proteins; Carbohydrate Esterases (CE) in 1 proteins; Carbohydrate-Binding Modules (CBM) in 8 proteins

GH2 (2): FOL01_0233 [APS41092.1]; FOL01_1010 [APS41869.1]
GH13 (3): FOL01_0947 [APS41806.1]; FOL01_0517 [APS41376.1]; FOL01_1618 [APS42477.1]
GH25 (7): FOL01_0172 [APS41031.1]; FOL01_0466 [APS41325.1]; FOL01_0473 [APS41332.1]; FOL01_0999 (fragment) [APS41858.1]; FOL01_1307 [APS42166.1]; FOL01_0747 [APS41606.1]; FOL01_1314 [APS42173.1]
GH32 (1): FOL01_1159 [APS42018.1]
GH36 (2): FOL01_0842 [APS41701.1]; FOL01_0872 [APS41731.1]
GH42 (1): FOL01_0219 [APS41078.1]
GH43 (1): FOL01_1914 [APS42773.1]
GH43+CBM91 (1): FOL01_1068 [APS41927.1]
GH51 (2): FOL01_1912 (fragment) [APS42771.1]; FOL01_1635 [APS42494.1]
GH65 (2): FOL01_p010 [APS42885.1]; FOL01_1154 [APS42013.1]
GH73 (1): FOL01_1455 [APS42314.1]
GH127 (1): FOL01_0348 [APS41207.1]
GH146 (1): FOL01_1634 [APS42493.1]
GHnc (2): FOL01_0463 [APS41322.1]; FOL01_1317 [APS42176.1]
GT2 (6): FOL01_0682 [APS41541.1]; FOL01_0905 [APS41764.1]; FOL01_0908 [APS41767.1]; FOL01_0756 [APS41615.1]; FOL01_0681 [APS41540.1]; FOL01_0757 [APS41616.1]
GT4 (6): FOL01_0719 [APS41578.1]; FOL01_0540 [APS41399.1]; FOL01_0723 [APS41582.1]; FOL01_0198 [APS41057.1]; FOL01_0539 [APS41398.1]; FOL01_0197 [APS41056.1]
GT28 (1): FOL01_1413 [APS42272.1]
GT51 (2): FOL01_0675 [APS41534.1]; FOL01_0972 [APS41831.1]
GT111 (1): FOL01_0752 [APS41611.1]
GT119 (2): FOL01_1174 [APS42033.1]; FOL01_0364 [APS41223.1]
CE9 (1): FOL01_0371 [APS41230.1]
CBM50 (6): FOL01_1447 [APS42306.1]; FOL01_0161 [APS41020.1]; FOL01_0700 [APS41559.1]; FOL01_0059 [APS40918.1]; FOL01_1572 [APS42431.1]; FOL01_1362 [APS42221.1]
CBM50+CBM50 (1): FOL01_1597 [APS42456.1]